Sesquiterpenoid and triterpenoid biosynthesis - Mycetohabitans rhizoxinica
KEGG pathway brh00909
Organism: Mycetohabitans rhizoxinica (Prokaryotes > Bacteria > Betaproteobacteria > Mycetohabitans)
Derived from the reference map by orthology, which does not show that the pathway is active here.
Class: Metabolism > Metabolism of terpenoids and polyketides

Sesquiterpenoids (C15 terpenoids) are a group of terpenoids consisting of three isoprene units. They are derive from farnesyl diphosphate (FPP) and can be cyclized to produce various skeletal structures. Sesquiterpenoid biosynthesis begins with the loss of diphosphate from FPP under the action of sesquiterpene synthesis enzymes, generating an allylic cation that is highly susceptible to intramolecular attacks. Cyclization of the farnesyl cation may take place onto either of the remaining double bonds with the result that 6-, 10-, or 11-membered rings may be formed. Many sesquiterpenoids have been isolated from plants, fungi, marine organisms, and Streptomyces species. This map shows a few examples of acyclic and cyclic sesquiterpenoids.

## Reactions
* trans,trans-Farnesyl diphosphate => Presqualene diphosphate. 2 trans,trans-Farnesyl diphosphate <=> Diphosphate + Presqualene diphosphate (R00702, EC 2.5.1.21). Catalysed by farnesyl-diphosphate farnesyltransferase: RBRH_03907.
* Presqualene diphosphate => Squalene. Presqualene diphosphate + NADPH + H+ <=> Diphosphate + Squalene + NADP+ (R02872, EC 2.5.1.21). Catalysed by farnesyl-diphosphate farnesyltransferase: RBRH_03907.
* Squalene <=> Diploptene (R07322, EC 5.4.99.17). Catalysed by squalene-hopene/tetraprenyl-beta-curcumene cyclase: RBRH_03441.
* Squalene => Diplopterol. Squalene + H2O <=> Diplopterol (R07323, EC 4.2.1.129). Catalysed by squalene-hopene/tetraprenyl-beta-curcumene cyclase: RBRH_03441.

## Compounds on the reference map, across all species
trans,trans-Farnesyl diphosphate; Squalene; (S)-2,3-Epoxysqualene; (2E,6E)-Farnesol; Pentalenene; Trichodiene; Aristolochene; (2Z,6E)-Farnesol; Presqualene diphosphate; 2-trans,6-trans-Farnesal; PR-toxin; Nivalenol; Tetrahymanol; Diplopterol; Diploptene; delta-Cadinene; Gossypol; alpha-Amyrin; beta-Amyrin; Lupeol; Taraxerol; Costunolide; Capsidiol; beta-Caryophyllene; alpha-Farnesene; beta-Farnesene; Germacrene B; Humulene; Longifolene; Nerolidol; beta-Selinene; Solavetivone; Vetispiradiene; Amorpha-4,11-diene; (+)-Germacrene A; (-)-Germacrene D; (1E,4S,5E,7R)-Germacra-1(10),5-dien-11-ol; (+)-epi-Isozizaene; Geosmin; (S)-beta-Bisabolene; gamma-Bisabolene; gamma-Humulene; (+)-Valencene; (5S)-Albaflavenol; Albaflavenone; (5R)-Albaflavenol; 8-epi-Cedrol; Germacra-1(10),4,11(13)-trien-12-ol; Germacrene A acid; 5-Epiaristolochene; Solavetivol; 24-Hydroxy-beta-amyrin; (+)-alpha-Santalene; (+)-alpha-Barbatene; (+)-delta-Selinene; (3R,6E)-Nerolidol; Germacrene C; (E)-gamma-Bisabolene; (E)-alpha-Bisabolene; (S)-beta-Macrocarpene; cis-Muurola-3,5-diene; Patchoulol; Isomultiflorenol; Cucurbitadienol; Protostadienol; Arabidiol; Dammarenediol-II; Thalianol; Germanicol; Dammara-20,24-diene; Camelliol C; Lupan-3beta,20-diol; (+)-beta-Chamigrene; Parkeol; Pentalen-13-al; (+)-beta-Caryophyllene; (+)-Caryolan-1-ol; 7-epi-alpha-Selinene; 5-epi-alpha-Selinene; Avermitilol; Achilleol B; alpha-seco-Amyrin; Marneral; beta-seco-Amyrin; Tirucalla-7,24-dien-3beta-ol; Baruol; (E)-2-epi-beta-Caryophyllene; (+)-epi-alpha-Bisabolol; (+)-Thujopsene

## Related pathways
* Steroid biosynthesis; Terpenoid backbone biosynthesis
